Lipid metabolism > lipid droplet-associated activities
Cucumis sativus, MapMan bin assignment (MapMan store resource 536)

Identifier: 5.8
Parent bin: Lipid metabolism
Child terms with annotated genes: Lipid metabolism > lipid droplet-associated activities > lipid droplet biogenesis factor (SEIPIN) (2); Lipid metabolism > lipid droplet-associated activities > lipid droplet structural protein (OLEOSIN/OLO) (7); Lipid metabolism > lipid droplet-associated activities > peroxygenase (CALEOSIN/CLO/PXG) (3); Lipid metabolism > lipid droplet-associated activities > dehydrogenase (STEROLEOSIN/SLO/HSD) (4); Lipid metabolism > lipid droplet-associated activities > associated factor (LDAP) (2); Lipid metabolism > lipid droplet-associated activities > associated factor (LDIP) (1); Lipid metabolism > lipid droplet-associated activities > associated factor (OBAP) (2)

Lipid metabolism > lipid droplet-associated activities > lipid droplet biogenesis factor (SEIPIN) (2):
csav3_1g044520 csav3_6g051160

Lipid metabolism > lipid droplet-associated activities > lipid droplet structural protein (OLEOSIN/OLO) (7):
- csav3_1g003570
- csav3_1g008740
- csav3_2g030640
- csav3_3g042750
- csav3_4g004230
- csav3_5g004910
- csav3_5g027160

Lipid metabolism > lipid droplet-associated activities > peroxygenase (CALEOSIN/CLO/PXG) (3):
- csav3_5g037050
- csav3_2g009920
- csav3_2g012480

Lipid metabolism > lipid droplet-associated activities > dehydrogenase (STEROLEOSIN/SLO/HSD) (4):
csav3_1g009820, csav3_5g040170, csav3_1g009800, csav3_1g009810

Lipid metabolism > lipid droplet-associated activities > associated factor (LDAP) (2):
csav3_1g038850, csav3_5g030300

Lipid metabolism > lipid droplet-associated activities > associated factor (LDIP) (1):
csav3_5g024270

Lipid metabolism > lipid droplet-associated activities > associated factor (OBAP) (2):
csav3_6g051190, csav3_7g025670
